Dimethylallyl diphosphate biosynthesis in Salvator merianae

Class: Isoprenoid biosynthesis. Proteins placed by automatic annotation (unreviewed entries).

Sub-pathway: dimethylallyl diphosphate from isopentenyl diphosphate
Step 1 of 1: isopentenyl-diphosphate Delta-isomerase (EC 5.3.3.2). Genes: ENSSMRG00000014317.1 (A0A8D0BZK0)
  isopentenyl diphosphate = dimethylallyl diphosphate [RHEA:23284]
